Pathway: Valine, leucine and isoleucine degradation - Muntiacus reevesi (Reeves' muntjac)
KEGG pathway mree00280
Organism: Muntiacus reevesi (Reeves' muntjac) (Eukaryotes > Animals > Mammals > Artiodactyla)
Genes are placed on KEGG's reference pathway by orthology. The organism may not use every step.
Class: Metabolism > Amino acid metabolism

[Leucine degradation, leucine => acetoacetate + acetyl-CoA (module M00036, complete in this genome)]
1. L-Leucine <=> 4-Methyl-2-oxopentanoate. L-Leucine + 2-Oxoglutarate <=> 4-Methyl-2-oxopentanoate + L-Glutamate (R01090, EC 2.6.1.42). Catalysed by branched-chain amino acid aminotransferase: BCAT2 (136161521), BCAT1 (136171571).
2. 4-Methyl-2-oxopentanoate + Enzyme N6-(lipoyl)lysine => [Dihydrolipoyllysine-residue (2-methylpropanoyl)transferase] S-(3-methylbutanoyl)dihydrolipoyllysine. 4-Methyl-2-oxopentanoate + Thiamin diphosphate <=> 3-Methyl-1-hydroxybutyl-ThPP + CO2 (R07601, EC 1.2.4.4). Catalysed by 2-oxoisovalerate dehydrogenase E1 component subunit alpha: BCKDHA (136161365); 2-oxoisovalerate dehydrogenase E1 component subunit beta: BCKDHB (136150654). Then: 3-Methyl-1-hydroxybutyl-ThPP + Enzyme N6-(lipoyl)lysine <=> [Dihydrolipoyllysine-residue (2-methylpropanoyl)transferase] S-(3-methylbutanoyl)dihydrolipoyllysine + Thiamin diphosphate (R07602, EC 1.2.4.4). Catalysed by 2-oxoisovalerate dehydrogenase E1 component subunit alpha: BCKDHA; 2-oxoisovalerate dehydrogenase E1 component subunit beta: BCKDHB.
3. [Dihydrolipoyllysine-residue (2-methylpropanoyl)transferase] S-(3-methylbutanoyl)dihydrolipoyllysine => 3-Methylbutanoyl-CoA + Enzyme N6-(dihydrolipoyl)lysine. 3-Methylbutanoyl-CoA + Enzyme N6-(dihydrolipoyl)lysine <=> CoA + [Dihydrolipoyllysine-residue (2-methylpropanoyl)transferase] S-(3-methylbutanoyl)dihydrolipoyllysine (R04097, EC 2.3.1.168). Catalysed by 2-oxoisovalerate dehydrogenase E2 component (dihydrolipoyl transacylase): DBT (136148451).
4. Enzyme N6-(dihydrolipoyl)lysine => Enzyme N6-(lipoyl)lysine. Enzyme N6-(dihydrolipoyl)lysine + NAD+ <=> Enzyme N6-(lipoyl)lysine + NADH + H+ (R07618, EC 1.8.1.4). Catalysed by dihydrolipoyl dehydrogenase: 136164576, DLD (136170689).
5. From the product of step 3: 3-Methylbutanoyl-CoA => 3-Methylcrotonyl-CoA. 3-Methylbutanoyl-CoA + FAD <=> 3-Methylcrotonyl-CoA + FADH2 (R04095, EC 1.3.8.7). Catalysed by acyl-CoA dehydrogenase: ACADM (136150110).
6. 3-Methylcrotonyl-CoA => 3-Methylglutaconyl-CoA. ATP + 3-Methylcrotonyl-CoA + HCO3- <=> ADP + Orthophosphate + 3-Methylglutaconyl-CoA (R04138, EC 6.4.1.4). Catalysed by 3-methylcrotonyl-CoA carboxylase alpha subunit: MCCC1 (136173460); 3-methylcrotonyl-CoA carboxylase beta subunit: MCCC2 (136146591).
7. 3-Methylglutaconyl-CoA <=> (S)-3-Hydroxy-3-methylglutaryl-CoA. (S)-3-Hydroxy-3-methylglutaryl-CoA <=> 3-Methylglutaconyl-CoA + H2O (R02085, EC 4.2.1.18). Catalysed by methylglutaconyl-CoA hydratase: AUH (136176450).
8. (S)-3-Hydroxy-3-methylglutaryl-CoA => Acetoacetate. (S)-3-Hydroxy-3-methylglutaryl-CoA <=> Acetyl-CoA + Acetoacetate (R01360, EC 4.1.3.4). Catalysed by hydroxymethylglutaryl-CoA lyase: HMGCLL1 (136151799), HMGCL (136164701).

[Propanoyl-CoA metabolism, propanoyl-CoA => succinyl-CoA (module M00741, complete in this genome)]
1. Propanoyl-CoA => (S)-Methylmalonyl-CoA. ATP + Propanoyl-CoA + HCO3- <=> ADP + Orthophosphate + (S)-Methylmalonyl-CoA (R01859, EC 6.4.1.3). Catalysed by propionyl-CoA carboxylase alpha subunit: PCCA (136144305); propionyl-CoA carboxylase beta subunit: PCCB (136173130).
2. (S)-Methylmalonyl-CoA <=> (R)-Methylmalonyl-CoA. (R)-Methylmalonyl-CoA <=> (S)-Methylmalonyl-CoA (R02765, EC 5.1.99.1). Catalysed by methylmalonyl-CoA/ethylmalonyl-CoA epimerase: MCEE (136147251).
3. (R)-Methylmalonyl-CoA <=> Succinyl-CoA (R00833, EC 5.4.99.2). Catalysed by methylmalonyl-CoA mutase: MMUT (136151428).

[Further reactions]
  3-Methyl-2-oxobutanoic acid + Thiamin diphosphate => 2-Methyl-1-hydroxypropyl-ThPP. 3-Methyl-2-oxobutanoic acid + Thiamin diphosphate <=> 2-Methyl-1-hydroxypropyl-ThPP + CO2 (R07599, EC 1.2.4.4). Catalysed by 2-oxoisovalerate dehydrogenase E1 component subunit alpha: BCKDHA; 2-oxoisovalerate dehydrogenase E1 component subunit beta: BCKDHB.
  2-Methyl-1-hydroxypropyl-ThPP + Enzyme N6-(lipoyl)lysine <=> [Dihydrolipoyllysine-residue (2-methylpropanoyl)transferase] S-(2-methylpropanoyl)dihydrolipoyllysine + Thiamin diphosphate (R07600, EC 1.2.4.4). Catalysed by 2-oxoisovalerate dehydrogenase E1 component subunit alpha: BCKDHA; 2-oxoisovalerate dehydrogenase E1 component subunit beta: BCKDHB.
  (S)-3-Methyl-2-oxopentanoic acid + Thiamin diphosphate => 2-Methyl-1-hydroxybutyl-ThPP. (S)-3-Methyl-2-oxopentanoic acid + Thiamin diphosphate <=> 2-Methyl-1-hydroxybutyl-ThPP + CO2 (R07603, EC 1.2.4.4). Catalysed by 2-oxoisovalerate dehydrogenase E1 component subunit alpha: BCKDHA; 2-oxoisovalerate dehydrogenase E1 component subunit beta: BCKDHB.
  Enzyme N6-(lipoyl)lysine + 2-Methyl-1-hydroxybutyl-ThPP => [Dihydrolipoyllysine-residue (2-methylpropanoyl)transferase] S-(2-methylbutanoyl)dihydrolipoyllysine + Thiamin diphosphate. 2-Methyl-1-hydroxybutyl-ThPP + Enzyme N6-(lipoyl)lysine <=> [Dihydrolipoyllysine-residue (2-methylpropanoyl)transferase] S-(2-methylbutanoyl)dihydrolipoyllysine + Thiamin diphosphate (R07604, EC 1.2.4.4). Catalysed by 2-oxoisovalerate dehydrogenase E1 component subunit alpha: BCKDHA; 2-oxoisovalerate dehydrogenase E1 component subunit beta: BCKDHB.
  [Dihydrolipoyllysine-residue (2-methylpropanoyl)transferase] S-(2-methylbutanoyl)dihydrolipoyllysine => (S)-2-Methylbutanoyl-CoA + Enzyme N6-(dihydrolipoyl)lysine. (S)-2-Methylbutanoyl-CoA + Enzyme N6-(dihydrolipoyl)lysine <=> CoA + [Dihydrolipoyllysine-residue (2-methylpropanoyl)transferase] S-(2-methylbutanoyl)dihydrolipoyllysine (R03174, EC 2.3.1.168). Catalysed by 2-oxoisovalerate dehydrogenase E2 component (dihydrolipoyl transacylase): DBT.
  (S)-2-Methylbutanoyl-CoA => 2-Methylbut-2-enoyl-CoA. (S)-2-Methylbutanoyl-CoA + Acceptor <=> 2-Methylbut-2-enoyl-CoA + Reduced acceptor (R03172, EC 1.3.8.1, 1.3.8.5, 1.3.8.7). Catalysed by butyryl-CoA dehydrogenase: ACADS (136145624); acyl-CoA dehydrogenase: ACADM; short-chain 2-methylacyl-CoA dehydrogenase: ACADSB (136160188).
  2-Methylbut-2-enoyl-CoA => (2S,3S)-3-Hydroxy-2-methylbutanoyl-CoA. (2S,3S)-3-Hydroxy-2-methylbutanoyl-CoA <=> 2-Methylbut-2-enoyl-CoA + H2O (R04204, EC 4.2.1.17). Catalysed by enoyl-CoA hydratase: ECHS1 (136160231); enoyl-CoA hydratase / 3-hydroxyacyl-CoA dehydrogenase / 3,2-trans-enoyl-CoA isomerase: EHHADH (136173704); enoyl-CoA hydratase / long-chain 3-hydroxyacyl-CoA dehydrogenase: HADHA (136163895).
  (2S,3S)-3-Hydroxy-2-methylbutanoyl-CoA <=> 2-Methylacetoacetyl-CoA. (2S,3S)-3-Hydroxy-2-methylbutanoyl-CoA + NAD+ <=> 2-Methylacetoacetyl-CoA + NADH + H+ (R04203, EC 1.1.1.178, 1.1.1.35). Catalysed by 3-hydroxyacyl-CoA dehydrogenase: HADH (136147846); enoyl-CoA hydratase / 3-hydroxyacyl-CoA dehydrogenase / 3,2-trans-enoyl-CoA isomerase: EHHADH; 3-hydroxyacyl-CoA dehydrogenase / 3-hydroxy-2-methylbutyryl-CoA dehydrogenase: HSD17B10 (136153471).
  2-Methylacetoacetyl-CoA => Propanoyl-CoA + Acetyl-CoA. Propanoyl-CoA + Acetyl-CoA <=> CoA + 2-Methylacetoacetyl-CoA (R00927, EC 2.3.1.16). Catalysed by acetyl-CoA acyltransferase 2: ACAA2 (136166460); acetyl-CoA acyltransferase: HADHB (136163896); acetyl-CoA acyltransferase 1: ACAA1 (136166571).
  Acetyl-CoA <=> Acetoacetyl-CoA. 2 Acetyl-CoA <=> CoA + Acetoacetyl-CoA (R00238, EC 2.3.1.16, 2.3.1.9). Catalysed by acetyl-CoA C-acetyltransferase: ACAT2 (136165092), ACAT1 (136174257); acetyl-CoA acyltransferase 2: ACAA2; acetyl-CoA acyltransferase: HADHB; acetyl-CoA acyltransferase 1: ACAA1.
  Acetyl-CoA + Acetoacetyl-CoA => (S)-3-Hydroxy-3-methylglutaryl-CoA. (S)-3-Hydroxy-3-methylglutaryl-CoA + CoA <=> Acetyl-CoA + H2O + Acetoacetyl-CoA (R01978, EC 2.3.3.10). Catalysed by hydroxymethylglutaryl-CoA synthase: HMGCS1 (136146457), HMGCS2 (136162613).
  [Dihydrolipoyllysine-residue (2-methylpropanoyl)transferase] S-(2-methylpropanoyl)dihydrolipoyllysine => 2-Methylpropanoyl-CoA + Enzyme N6-(dihydrolipoyl)lysine. 2-Methylpropanoyl-CoA + Enzyme N6-(dihydrolipoyl)lysine <=> CoA + [Dihydrolipoyllysine-residue (2-methylpropanoyl)transferase] S-(2-methylpropanoyl)dihydrolipoyllysine (R02662, EC 2.3.1.168). Catalysed by 2-oxoisovalerate dehydrogenase E2 component (dihydrolipoyl transacylase): DBT.
  2-Methylpropanoyl-CoA => 2-Methylprop-2-enoyl-CoA. 2-Methylpropanoyl-CoA + Acceptor <=> 2-Methylprop-2-enoyl-CoA + Reduced acceptor (R02661, EC 1.3.8.1, 1.3.8.5, 1.3.8.7, 1.3.99.-). Catalysed by butyryl-CoA dehydrogenase: ACADS; acyl-CoA dehydrogenase: ACADM; short-chain 2-methylacyl-CoA dehydrogenase: ACADSB; isobutyryl-CoA dehydrogenase: ACAD8 (136175145).
  2-Methylprop-2-enoyl-CoA => (S)-3-Hydroxyisobutyryl-CoA. 2-Methylprop-2-enoyl-CoA + H2O <=> (S)-3-Hydroxyisobutyryl-CoA (R04224, EC 4.2.1.17). Catalysed by enoyl-CoA hydratase: ECHS1; enoyl-CoA hydratase / 3-hydroxyacyl-CoA dehydrogenase / 3,2-trans-enoyl-CoA isomerase: EHHADH; enoyl-CoA hydratase / long-chain 3-hydroxyacyl-CoA dehydrogenase: HADHA.
  (S)-3-Hydroxyisobutyryl-CoA => (S)-3-Hydroxyisobutyrate. (S)-3-Hydroxyisobutyryl-CoA + H2O <=> CoA + (S)-3-Hydroxyisobutyrate (R05064, EC 3.1.2.4). Catalysed by 3-hydroxyisobutyryl-CoA hydrolase: HIBCH (136165475).
  (S)-3-Hydroxyisobutyrate <=> (S)-Methylmalonate semialdehyde. (S)-3-Hydroxyisobutyrate + NAD+ <=> (S)-Methylmalonate semialdehyde + NADH + H+ (R05066, EC 1.1.1.31). Catalysed by 3-hydroxyisobutyrate dehydrogenase: HIBADH (136170940).
  (S)-Methylmalonate semialdehyde => Methylmalonate. (S)-Methylmalonate semialdehyde + NAD+ + H2O <=> Methylmalonate + NADH + H+ (R03869, EC 1.2.1.3). Catalysed by aldehyde dehydrogenase (NAD+): ALDH2 (136145664), ALDH1B1 (136148558), ALDH3A2 (136150331); aldehyde dehydrogenase family 9 member A1: ALDH9A1 (136176333); aldehyde dehydrogenase family 7 member A1: ALDH7A1 (136155946).
  Methylmalonate => (R)-Methylmalonyl-CoA. Methylmalonate + CoA + ATP <=> (R)-Methylmalonyl-CoA + AMP + Diphosphate (R03383, EC 6.2.1.-). Catalysed by malonyl-CoA/methylmalonyl-CoA synthetase: ACSF3 (136160927).
  (S)-Methylmalonate semialdehyde => Methylmalonate. Methylmalonate + Hydrogen peroxide <=> (S)-Methylmalonate semialdehyde + Oxygen + H2O (R03871, EC 1.2.3.1). Catalysed by aldehyde oxidase: 136163260, 136165012.
  3-Methylcrotonyl-CoA <=> 3-Hydroxyisovaleryl-CoA. 3-Hydroxyisovaleryl-CoA <=> 3-Methylcrotonyl-CoA + H2O (R04137, EC 4.2.1.17). Catalysed by enoyl-CoA hydratase: ECHS1; enoyl-CoA hydratase / 3-hydroxyacyl-CoA dehydrogenase / 3,2-trans-enoyl-CoA isomerase: EHHADH; enoyl-CoA hydratase / long-chain 3-hydroxyacyl-CoA dehydrogenase: HADHA.
  Acetoacetate => Acetoacetyl-CoA. ATP + Acetoacetate + CoA <=> AMP + Diphosphate + Acetoacetyl-CoA (R01357, EC 6.2.1.16). Catalysed by acetoacetyl-CoA synthetase: AACS (136145810).
  L-Valine <=> 3-Methyl-2-oxobutanoic acid. L-Valine + 2-Oxoglutarate <=> 3-Methyl-2-oxobutanoic acid + L-Glutamate (R01214, EC 2.6.1.42). Catalysed by branched-chain amino acid aminotransferase: BCAT2, BCAT1.
  (R)-3-Amino-2-methylpropanoate <=> 2-Methyl-3-oxopropanoate. (R)-3-Amino-2-methylpropanoate + Pyruvate <=> 2-Methyl-3-oxopropanoate + L-Alanine (R02050, EC 2.6.1.40). Catalysed by alanine-glyoxylate transaminase / (R)-3-amino-2-methylpropionate-pyruvate transaminase: AGXT2 (136146619).
  2-Methyl-3-oxopropanoate => Propanoyl-CoA. 2-Methyl-3-oxopropanoate + CoA + NAD+ <=> Propanoyl-CoA + CO2 + NADH + H+ (R00922, EC 1.2.1.27). Catalysed by malonate-semialdehyde dehydrogenase (acetylating) / methylmalonate-semialdehyde dehydrogenase: ALDH6A1 (136172272).
  L-Isoleucine => (S)-3-Methyl-2-oxopentanoic acid. L-Isoleucine + H2O + Oxygen <=> (S)-3-Methyl-2-oxopentanoic acid + Ammonia + Hydrogen peroxide (R02197, EC 1.4.3.2). Catalysed by L-amino-acid oxidase: 136151380, IL4I1 (136161557).
  L-Isoleucine <=> (S)-3-Methyl-2-oxopentanoic acid. L-Isoleucine + 2-Oxoglutarate <=> (S)-3-Methyl-2-oxopentanoic acid + L-Glutamate (R02199, EC 2.6.1.42). Catalysed by branched-chain amino acid aminotransferase: BCAT2, BCAT1.
  L-3-Aminoisobutanoate <=> (S)-Methylmalonate semialdehyde. L-3-Aminoisobutanoate + 2-Oxoglutarate <=> (S)-Methylmalonate semialdehyde + L-Glutamate (R04188, EC 2.6.1.22). Catalysed by 4-aminobutyrate aminotransferase / (S)-3-amino-2-methylpropionate transaminase: ABAT (136160525).

[Modules complete in this genome]
  Leucine degradation, leucine => acetoacetate + acetyl-CoA (M00036)
  Propanoyl-CoA metabolism, propanoyl-CoA => succinyl-CoA (M00741)
